GMP biosynthesis in Taibaiella chishuiensis

Class: Purine metabolism. Proteins placed by automatic annotation (unreviewed entries).

Sub-pathway: GMP from XMP (L-Gln route)
Step 1 of 1: GMP synthase (glutamine-hydrolyzing) (EC 6.3.5.2). Genes: guaA (B0I18_109114, A0A2P8CYR3)
  XMP + L-glutamine + ATP + H2O = GMP + L-glutamate + AMP + diphosphate + 2 H(+) [RHEA:11680]
